Protein modification > targeting peptide maturation > plastid > stromal processing peptidase (SPP)
Saccharum spontaneum, MapMan bin assignment (PLAZA 5.0)

Identifier: 18.11.3.5
Parent bin: Protein modification > targeting peptide maturation > plastid

Genes assigned to this bin (3):
- Sspon.08G0005510-1A
- Sspon.08G0005510-2B
- Sspon.08G0005510-3C
